Carbohydrate metabolism > oxidative pentose phosphate pathway
Fragaria vesca, MapMan bin assignment (PLAZA 5.0)

Identifier: 3.9
Parent bin: Carbohydrate metabolism
Child terms with annotated genes: Carbohydrate metabolism > oxidative pentose phosphate pathway > oxidative phase (10); Carbohydrate metabolism > oxidative pentose phosphate pathway > non-oxidative phase (6)

Carbohydrate metabolism > oxidative pentose phosphate pathway > oxidative phase (10):
- FvH4_4g04820
- FvH4_4g04350
- FvH4_6g40710
- FvH4_4g23350
- FvH4_7g32550
- FvH4_4g29730
- FvH4_6g08110
- FvH4_6g40584
- FvH4_6g52720
- FvH4_6g45960

Carbohydrate metabolism > oxidative pentose phosphate pathway > non-oxidative phase (6):
FvH4_6g53180, FvH4_4g22560, FvH4_4g32160, FvH4_1g20420, FvH4_7g11510, FvH4_6g03160
